Amino acid transport across the plasma membrane

Organism: Sus scrofa
Source: Reactome R-SSC-352230; GO: amino acid transport (GO:0006865)

Inferred computationally, by protein orthology, from the curated human pathway; names of forms and residue numbers follow that pathway's proteins.

Part of: SLC-mediated transport of amino acids

PMID: 18195088

Steps, following the curated links (steps without a link are placed after those that make their inputs):

Step 1: SLC1A4-mediated exchange of extracellular threonine for cytosolic alanine, serine, or cysteine
Equation: alanine, serine, threonine, or cysteine [cytosol] + Na+ [extracellular region] + Na+ [cytosol] + L-Thr [extracellular region] => L-Thr [cytosol] + Na+ [extracellular region] + Na+ [cytosol] + alanine, serine, threonine, or cysteine [extracellular region]
Enzyme or catalyst: SLC1A4 [plasma membrane], amino acid transmembrane transporter activity
Where:
  alanine, serine, threonine, or cysteine = any of L-Ala, Ser, L-Thr, L-Cys
  L-Ala = L-alanine zwitterion
  Ser = L-serine zwitterion
  L-Thr = L-threonine zwitterion
  L-Cys = L-cysteine zwitterion
PMID: 8340364, 8910405, 8101838

Step 2: SLC1A4-mediated exchange of extracellular cysteine for cytosolic alanine, serine, or threonine
Equation: Cys [extracellular region] + alanine, serine, threonine, or cysteine [cytosol] + Na+ [extracellular region] + Na+ [cytosol] => L-Cys [cytosol] + Na+ [extracellular region] + Na+ [cytosol] + alanine, serine, threonine, or cysteine [extracellular region]
Enzyme or catalyst: SLC1A4 [plasma membrane], amino acid transmembrane transporter activity
Where:
  Cys = L-cysteine zwitterion
PMID: 8340364, 8910405, 8101838

Step 3: SLC1A4-mediated exchange of extracellular serine for cytosolic alanine, threonine, or cysteine
Equation: alanine, serine, threonine, or cysteine [cytosol] + Na+ [extracellular region] + Na+ [cytosol] + L-Ser [extracellular region] => Ser [cytosol] + Na+ [extracellular region] + Na+ [cytosol] + alanine, serine, threonine, or cysteine [extracellular region]
Enzyme or catalyst: SLC1A4 [plasma membrane], amino acid transmembrane transporter activity
Where:
  L-Ser = L-serine zwitterion
PMID: 8340364, 8910405, 8101838

Step 4: SLC1A5-mediated exchange of glutamine and alanine across the plasma membrane
Equation: L-Gln [extracellular region] + Na+ [extracellular region] + Na+ [cytosol] + L-Ala [cytosol] => Na+ [extracellular region] + Na+ [cytosol] + L-Ala [extracellular region] + L-Gln [cytosol]
Enzyme or catalyst: SLC1A5 [plasma membrane], amino acid transmembrane transporter activity
Where:
  L-Gln = L-glutamine zwitterion
PMID: 10698697, 8702519

Step 5: SLC1A5-mediated exchange of alanine and glutamine across the plasma membrane
Equation: Na+ [extracellular region] + Na+ [cytosol] + L-Ala [extracellular region] + L-Gln [cytosol] => L-Gln [extracellular region] + Na+ [extracellular region] + Na+ [cytosol] + L-Ala [cytosol]
Enzyme or catalyst: SLC1A5 [plasma membrane], amino acid transmembrane transporter activity
PMID: 10698697, 8702519

Step 6: SLC1A4-mediated exchange of extracellular alanine for cytosolic serine, threonine, or cysteine
Equation: alanine, serine, threonine, or cysteine [cytosol] + Na+ [extracellular region] + Na+ [cytosol] + L-Ala [extracellular region] => Na+ [extracellular region] + Na+ [cytosol] + alanine, serine, threonine, or cysteine [extracellular region] + L-Ala [cytosol]
Enzyme or catalyst: SLC1A4 [plasma membrane], amino acid transmembrane transporter activity
PMID: 8340364, 8910405, 8101838
Leads to: step 12, step 7, step 11, step 10, step 8, step 9

Step 7: SLC38A2 (ATA2)-mediated uptake of neutral amino acids
Equation: ligands of SLC38A2 [extracellular region] + Na+ [extracellular region] => ligands of SLC38A2 [cytosol] + Na+ [cytosol]
Enzyme or catalyst: SLC38A2 [plasma membrane], amino acid transmembrane transporter activity
Where:
  ligands of SLC38A2 = any of L-Ala, L-Asn, L-Gln, Gly, L-Leu, L-Met, L-Pro, L-Ser, L-Thr
  L-Asn = L-asparagine zwitterion
  Gly = glycine zwitterion
  L-Leu = L-leucine zwitterion
  L-Met = L-methionine zwitterion
  L-Pro = L-proline zwitterion
PMID: 10930503

Step 8: SLC36A1-mediated uptake of glycine, proline, and alanine
Equation: ligands of SLC36A1 [extracellular region] + H+ [extracellular region] => ligands of SLC36A1 [cytosol] + H+ [cytosol]
Enzyme or catalyst: SLC36A1 [plasma membrane], amino acid transmembrane transporter activity
Where:
  ligands of SLC36A1 = any of Gly, L-Pro, L-Ala
PMID: 12527723

Step 9: SLC38A3-mediated uptake of glutamine, histidine, asparagine, and alanine
Equation: H+ [cytosol] + 2 Na+ [extracellular region] + ligands of SLC38A3 [extracellular region] => ligands of SLC38A3 [cytosol] + 2 Na+ [cytosol] + H+ [extracellular region]
Enzyme or catalyst: SLC38A3 [plasma membrane], amino acid transmembrane transporter activity
Where:
  ligands of SLC38A3 = any of L-Gln, L-His, L-Asn, L-Ala
  L-His = L-histidine zwitterion
PMID: 11243884, 10823827

Step 10: SLC38A1 (ATA1)-mediated uptake of neutral amino acids
Equation: ligands of SLC38A1 [extracellular region] + Na+ [extracellular region] => Na+ [cytosol] + ligands of SLC38A1 [cytosol]
Enzyme or catalyst: SLC38A1 [plasma membrane], amino acid transmembrane transporter activity
Where:
  ligands of SLC38A1 = any of L-Ala, L-Asn, L-Gln, L-Met, L-Ser
PMID: 10891391

Step 11: SLC6A14-mediated uptake of basic and neutral amino acids and of beta-alanine
Equation: 2 Na+ [extracellular region] + Cl- [extracellular region] + SLC6A14 ligands [extracellular region] => 2 Na+ [cytosol] + SLC6A14 ligands [cytosol] + Cl- [cytosol]
Enzyme or catalyst: SLC6A14 [plasma membrane], amino acid transmembrane transporter activity
Where:
  SLC6A14 ligands = any of L-Ala, L-Arg, L-His, L-Ile, L-Leu, L-Lys, L-Met, L-Val, Cys, L-Ser, b-Ala, Gly, L-Trp
  L-Arg = L-argininium(1+)
  L-Ile = L-isoleucine zwitterion
  L-Lys = L-lysinium(1+)
  L-Val = L-valine zwitterion
  b-Ala = beta-alanine zwitterion
  L-Trp = L-tryptophan zwitterion
PMID: 18599538, 10446133
Leads on, in another pathway, to: Vesicular inhibitory amino acid transport (in SLC-mediated transport of neurotransmitters)

Step 12: SLC38A5-mediated uptake of glutamine, histidine, asparagine, and serine
Equation: ligands of SLC38A5 [extracellular region] + H+ [cytosol] + Na+ [extracellular region] => ligands of SLC38A5 [cytosol] + Na+ [cytosol] + H+ [extracellular region]
Enzyme or catalyst: SLC38A5 [plasma membrane], amino acid transmembrane transporter activity
Where:
  ligands of SLC38A5 = any of L-Asn, L-Gln, L-His, L-Ser, L-Ala, Gly
PMID: 11243884

Step 13: SLC7A1 (CAT-1)-mediated uptake of cationic amino acids
Equation: L-Arg, L-Lys, L-Orn [extracellular region] => L-Arg, L-Lys, L-Orn [cytosol]
Enzyme or catalyst: SLC7A1 [plasma membrane], amino acid transmembrane transporter activity
Where:
  L-Arg, L-Lys, L-Orn = any of L-Arg, L-Lys, L-Orn
  L-Orn = L-ornithinium(1+)
PMID: 10485994, 12202949, 18195088, 9174363

Step 14: SLC7A3 (CAT-3)-mediated uptake of cationic amino acids
Equation: L-Arg, L-Lys, L-Orn [extracellular region] => L-Arg, L-Lys, L-Orn [cytosol]
Enzyme or catalyst: SLC7A3 [plasma membrane], amino acid transmembrane transporter activity
PMID: 11591158

Step 15: SLC7A2, isoform A (CAT-2A)-mediated uptake of cationic amino acids
Equation: L-Arg, L-Lys, L-Orn [extracellular region] => L-Arg, L-Lys, L-Orn [cytosol]
Enzyme or catalyst: SLC7A2-1 [plasma membrane], amino acid transmembrane transporter activity
PMID: 18195088, 9174363

Step 16: SLC7A2, isoform B (CAT-2B)-mediated uptake of cationic amino acids
Equation: L-Arg, L-Lys, L-Orn [extracellular region] => L-Arg, L-Lys, L-Orn [cytosol]
Enzyme or catalyst: SLC7A2-1 [plasma membrane], amino acid transmembrane transporter activity
PMID: 12202949, 18195088, 9174363

Step 17: SLC43A2 (LAT4)-mediated uptake of large neutral amino acids
Equation: ligands of SLC43A1,2 [extracellular region] => ligands of SLC43A1,2 [cytosol]
Enzyme or catalyst: SLC43A2 [plasma membrane], amino acid transmembrane transporter activity
Where:
  ligands of SLC43A1,2 = any of L-Ile, L-Leu, L-Met, L-Phe, L-Val
  L-Phe = L-phenylalanine zwitterion
PMID: 15659399

Step 18: SLC43A1 (LAT3)-mediated uptake of large neutral amino acids
Equation: ligands of SLC43A1,2 [extracellular region] => ligands of SLC43A1,2 [cytosol]
Enzyme or catalyst: SLC43A1 [plasma membrane], amino acid transmembrane transporter activity
PMID: 12930836

Step 19: SLC7A7:SLC3A2 exchanges L-Arg for L-Leu, Na+ across the plasma membrane
Equation: L-Leu [extracellular region] + Na+ [extracellular region] + L-Arg [cytosol] => L-Arg [extracellular region] + L-Leu [cytosol] + Na+ [cytosol]
Enzyme or catalyst: SLC7A7:SLC3A2 heterodimer [plasma membrane], amino acid transmembrane transporter activity
Where:
  SLC7A7:SLC3A2 heterodimer = complex of SLC3A2, SLC7A7
PMID: 9878049

Step 20: SLC7A9:SLC3A1 exchanges L-Arg, CySS-, L-Lys for L-Leu
Equation: L-Leu [cytosol] + L-Arg, CySS-, L-Lys [extracellular region] => L-Leu [extracellular region] + L-Arg, CySS-, L-Lys [cytosol]
Enzyme or catalyst: SLC7A9:SLC3A1 [plasma membrane], amino acid transmembrane transporter activity
Where:
  L-Arg, CySS-, L-Lys = any of L-Arg, CySS-, L-Lys
  CySS- = L-cystine zwitterion
  SLC7A9:SLC3A1 = complex of SLC7A9, SLC3A1
PMID: 11318953

Step 21: SLC6A20 cotransports L-Pro, Na+ from the extracellular region to cytosol
Equation: Na+ [extracellular region] + L-Pro [extracellular region] => L-Pro [cytosol] + Na+ [cytosol]
Enzyme or catalyst: SLC6A20 [plasma membrane], amino acid transmembrane transporter activity
PMID: 15632147

Step 22: SLC36A4 transports extracellular L-Pro to the cytosol
Equation: L-Pro [extracellular region] => L-Pro [cytosol]
Enzyme or catalyst: SLC36A4 [plasma membrane], L-proline transmembrane transporter activity
PMID: 21097500

Step 23: SLC6A12 (BGT-1)-mediated uptake of GABA and betaine
Equation: 3 Na+ [extracellular region] + 2 Cl- [extracellular region] + ligands of SLC6A12 (BGT-1) [extracellular region] => ligands of SLC6A12 (BGT-1) [cytosol] + 3 Na+ [cytosol] + 2 Cl- [cytosol]
Enzyme or catalyst: SLC6A12 [plasma membrane], amino acid transmembrane transporter activity
Where:
  ligands of SLC6A12 (BGT-1) = any of GABA, b-Ala, BET, DAB
  GABA = gamma-aminobutyric acid zwitterion
  BET = glycine betaine
  DAB = L-2,4-diaminobutyric acid
PMID: 10358010, 7589472
Leads on, in another pathway, to: Loading of GABA into clathrin sculpted GABA transport vesicle lumen (in GABA synthesis, release, reuptake and degradation)

Step 24: SLC7A10-mediated uptake of small neutral amino acids
Equation: ligands of SLC7A10 [extracellular region] => ligands of SLC7A10 [cytosol]
Enzyme or catalyst: SLC7A10:SLC3A2 heterodimer [plasma membrane], amino acid transmembrane transporter activity
Where:
  ligands of SLC7A10 = any of D-Ala, D-Ser, L-Ala, Cys, L-Ser, L-Thr, Gly
  D-Ala = D-alanine
  D-Ser = D-serine zwitterion
  SLC7A10:SLC3A2 heterodimer = complex of SLC7A10, SLC3A2
PMID: 10863037

Step 25: SLC16A10-mediated uptake of aromatic amino acids
Equation: ligands of SLC16A10 [extracellular region] => ligands of SLC16A10 [cytosol]
Enzyme or catalyst: SLC16A10 [plasma membrane], amino acid transmembrane transporter activity
Where:
  ligands of SLC16A10 = any of L-Phe, L-Trp, L-Tyr
  L-Tyr = L-tyrosine zwitterion
PMID: 15918515, 11278508, 11827462

Step 26: L-valine(in) = L-valine(out)
Equation: ligands of SLC7A5 [extracellular region] => ligands of SLC7A5 [cytosol]
Enzyme or catalyst: SLC7A5:SLC3A2 [plasma membrane], L-amino acid transmembrane transporter activity
Where:
  ligands of SLC7A5 = any of L-His, L-Ile, L-Leu, L-Met, L-Phe, L-Trp, L-Tyr, L-Val, L-Ala
  SLC7A5:SLC3A2 = complex of SLC7A5, SLC3A2
PMID: 18262359, 10049700, 10391915
Leads on, in another pathway, to: TDO tetramer dioxygenates L-Trp to NFK (in Tryptophan catabolism); IDO1 dioxygenates L-Trp to NFK (in Tryptophan catabolism); IDO2 dioxygenates L-Trp to NFK (in Tryptophan catabolism)

Step 27: SLC38A4 (ATA3)-mediated uptake of arginine and lysine
Equation: ligands of SLC38A4 [extracellular region] => ligands of SLC38A4 [cytosol]
Enzyme or catalyst: SLC38A4 [plasma membrane], amino acid transmembrane transporter activity
Where:
  ligands of SLC38A4 = any of L-Arg, L-Lys
PMID: 11342143

Step 28: SLC6A19-mediated uptake of neutral amino acids
Equation: ligands of SLC6A19 [extracellular region] + Na+ [extracellular region] => ligands of SLC6A19 [cytosol] + Na+ [cytosol]
Enzyme or catalyst: SLC6A19 [plasma membrane], amino acid transmembrane transporter activity
Where:
  ligands of SLC6A19 = any of Gly, L-Ala, L-Gln, L-Ile, L-Leu, L-Met, L-Phe, L-Trp, L-Tyr, L-Val, Cys, L-Ser
PMID: 15286788, 15286787
Leads on, in another pathway, to: Vesicular inhibitory amino acid transport (in SLC-mediated transport of neurotransmitters)

Step 29: SLC7A11-mediated exchange of extracellular cysteine and cytosolic glutamate
Equation: L-Glu [cytosol] + CySS- [extracellular region] => L-Glu [extracellular region] + CySS- [cytosol]
Enzyme or catalyst: SLC7A11:SLC3A2 heterodimer [plasma membrane], amino acid transmembrane transporter activity
Where:
  L-Glu = L-glutamate(1-)
  SLC7A11:SLC3A2 heterodimer = complex of SLC7A11, SLC3A2
PMID: 11417227, 15151999

Step 30: SLC6A6-mediated uptake of taurine and beta-alanine
Equation: 2 Na+ [extracellular region] + Cl- [extracellular region] + ligands of SLC6A6 [extracellular region] => ligands of SLC6A6 [cytosol] + 2 Na+ [cytosol] + Cl- [cytosol]
Enzyme or catalyst: SLC6A6 [plasma membrane], amino acid transmembrane transporter activity
Where:
  ligands of SLC6A6 = any of b-Ala, TAU
  TAU = taurine zwitterion
PMID: 8010975

Step 31: SLC36A2 cotransports Gly, L-Pro with H+ from extracellular region to cytosol
Equation: Gly, L-Pro [extracellular region] + H+ [extracellular region] => H+ [cytosol] + Gly, L-Pro [cytosol]
Enzyme or catalyst: SLC36A2 [plasma membrane], amino acid transmembrane transporter activity
Where:
  Gly, L-Pro = any of Gly, L-Pro
PMID: 12809675

Step 32: SLC6A15-mediated amino acid uptake
Equation: Na+ [extracellular region] + ligands of SLC6A15 [extracellular region] => Na+ [cytosol] + ligands of SLC6A15 [cytosol]
Enzyme or catalyst: SLC6A15 [plasma membrane], amino acid transmembrane transporter activity
Where:
  ligands of SLC6A15 = any of L-Ala, L-Asn, L-Gln, L-Ile, L-Leu, L-Met, L-Pro, L-Thr, L-Val, Cys, L-Ser, HPRO
  HPRO = trans-4-hydroxy-L-proline zwitterion
PMID: 16226721

Step 33: SLC7A8-mediated uptake of neutral amino acids
Equation: ligands of SLC7A8 [extracellular region] => ligands of SLC7A8 [cytosol]
Enzyme or catalyst: SLC7A8:SLC3A2 heterodimer [plasma membrane], amino acid transmembrane transporter activity (active unit: SLC7A8)
Where:
  ligands of SLC7A8 = any of L-Ala, L-Asn, L-Gln, L-His, L-Ile, L-Leu, L-Met, L-Phe, L-Thr, L-Trp, L-Tyr, L-Val, Cys, L-Ser, Gly
  SLC7A8:SLC3A2 heterodimer = complex of SLC3A2, SLC7A8
PMID: 15918515, 10391915

Members (30): SLC16A10, SLC1A4, SLC1A5, SLC36A1, SLC36A2, SLC36A4, SLC38A1, SLC38A2, SLC38A3, SLC38A4, SLC38A5, SLC3A1, SLC3A2, SLC43A1, SLC43A2, SLC6A12, SLC6A14, SLC6A15, SLC6A19, SLC6A20, SLC6A6, SLC7A1, SLC7A10, SLC7A11, SLC7A2, SLC7A3, SLC7A5, SLC7A7, SLC7A8, SLC7A9